Adenosylcobalamin biosynthesis in Kurthia sibirica

Class: Cofactor biosynthesis. Proteins placed by automatic annotation (unreviewed entries).

Sub-pathway: adenosylcobalamin from cob(II)yrinate a,c-diamide
Step 2 of 7: corrinoid adenosyltransferase (EC 2.5.1.17). Genes: DEX24_09415 (A0A2U3AKV0)
  2 cob(II)alamin + reduced [electron-transfer flavoprotein] + 2 ATP = 2 adenosylcob(III)alamin + 2 triphosphate + oxidized [electron-transfer flavoprotein] + 3 H(+) [RHEA:28671]
  2 cob(II)yrinate a,c diamide + reduced [electron-transfer flavoprotein] + 2 ATP = 2 adenosylcob(III)yrinate a,c-diamide + 2 triphosphate + oxidized [electron-transfer flavoprotein] + 3 H(+) [RHEA:11528]
Step 5 of 7: adenosylcobinamide-phosphate guanylyltransferase (EC 2.7.7.62); adenosylcobinamide kinase (EC 2.7.1.156). Genes: DEX24_09395 (A0A2U3AKV7)
  adenosylcob(III)inamide phosphate + GTP + H(+) = adenosylcob(III)inamide-GDP + diphosphate [RHEA:22712]
  adenosylcob(III)inamide + GTP = adenosylcob(III)inamide phosphate + GDP + H(+) [RHEA:15765]
  adenosylcob(III)inamide + ATP = adenosylcob(III)inamide phosphate + ADP + H(+) [RHEA:15769]
Step 7 of 7: adenosylcobinamide-GDP ribazoletransferase (EC 2.7.8.26). Genes: cobS (DEX24_09400, A0A2U3AKX0)
  alpha-ribazole 5'-phosphate + adenosylcob(III)inamide-GDP = adenosylcob(III)alamin 5'-phosphate + GMP + H(+) [RHEA:23560]
  alpha-ribazole + adenosylcob(III)inamide-GDP = adenosylcob(III)alamin + GMP + H(+) [RHEA:16049]

Not placed at a step:
Other members. Genes: DEX24_09410 (A0A2U3AL14), cobD (DEX24_09385, A0A2U3AL39)
